A KEGG organism pathway
Organism: Zygosaccharomyces rouxii (Eukaryotes > Fungi > Ascomycetes > Saccharomycetes)
Genes are placed on KEGG's reference pathway by orthology. The organism may not use every step.

Reaction sequence 1:
1) L-Glutamine => Carbamoyl phosphate. 2 ATP + L-Glutamine + HCO3- + H2O <=> 2 ADP + Orthophosphate + L-Glutamate + Carbamoyl phosphate (R00575, EC 6.3.5.5). Catalysed by carbamoyl-phosphate synthase large subunit: ZYRO0G18128g; carbamoyl-phosphate synthase small subunit: ZYRO0F12276g; carbamoyl-phosphate synthase / aspartate carbamoyltransferase: ZYRO0D03300g.
2) Carbamoyl phosphate => N-Carbamoyl-L-aspartate. Carbamoyl phosphate + L-Aspartate <=> Orthophosphate + N-Carbamoyl-L-aspartate (R01397, EC 2.1.3.2). Catalysed by carbamoyl-phosphate synthase / aspartate carbamoyltransferase: ZYRO0D03300g.
3) N-Carbamoyl-L-aspartate <=> (S)-Dihydroorotate. (S)-Dihydroorotate + H2O <=> N-Carbamoyl-L-aspartate (R01993, EC 3.5.2.3). Catalysed by dihydroorotase: ZYRO0B13464g.
4) (S)-Dihydroorotate <=> Orotate. (S)-Dihydroorotate + Fumarate <=> Orotate + Succinate (R01867, EC 1.3.98.1). Catalysed by dihydroorotate dehydrogenase (fumarate): ZYRO0D00396g. Alternatively: (S)-Dihydroorotate + Quinone <=> Orotate + Hydroquinone (R01868, EC 1.3.5.2). Catalysed by dihydroorotate dehydrogenase: ZYRO0C08998g.
5) Orotate + 5-Phospho-alpha-D-ribose 1-diphosphate <=> Orotidine 5'-phosphate. Orotidine 5'-phosphate + Diphosphate <=> Orotate + 5-Phospho-alpha-D-ribose 1-diphosphate (R01870, EC 2.4.2.10). Catalysed by orotate phosphoribosyltransferase: ZYRO0F04246g, ZYRO0G13816g.
6) Orotidine 5'-phosphate => UMP. Orotidine 5'-phosphate <=> UMP + CO2 (R00965, EC 4.1.1.23). Catalysed by orotidine-5'-phosphate decarboxylase: ZYRO0E03366g.

Reaction sequence 2:
1) UDP => dUDP. dUDP + Thioredoxin disulfide + H2O <=> Thioredoxin + UDP (R02018, EC 1.17.4.1). Catalysed by ribonucleoside-diphosphate reductase subunit M1: ZYRO0C08514g, ZYRO0F10956g; ribonucleoside-diphosphate reductase subunit M2: ZYRO0G14388g.
2) dUDP <=> dUTP. ATP + dUDP <=> ADP + dUTP (R02331, EC 2.7.4.6). Catalysed by nucleoside-diphosphate kinase: ZYRO0F00814g.
3) dUTP => dUMP. dUTP + H2O <=> dUMP + Diphosphate (R02100, EC 3.6.1.23). Catalysed by dUTP diphosphatase: ZYRO0D15356g.
4) dUMP => dTMP. dUMP + 5,10-Methylenetetrahydrofolate <=> Dihydrofolate + dTMP (R02101, EC 2.1.1.45). Catalysed by thymidylate synthase: ZYRO0A11704g.
5) dTMP => dTDP. ATP + dTMP <=> ADP + dTDP (R02094, EC 2.7.4.9). Catalysed by dTMP kinase: ZYRO0G04554g.
6) dTDP <=> dTTP. ATP + dTDP <=> ADP + dTTP (R02093, EC 2.7.4.6). Catalysed by nucleoside-diphosphate kinase: ZYRO0F00814g.

Reaction sequence 3:
1) UMP <=> UDP. ATP + UMP <=> ADP + UDP (R00158, EC 2.7.4.14). Catalysed by UMP-CMP kinase: ZYRO0D00528g.
2) UDP <=> UTP. ATP + UDP <=> ADP + UTP (R00156, EC 2.7.4.6). Catalysed by nucleoside-diphosphate kinase: ZYRO0F00814g.
3) UTP => CTP. ATP + UTP + Ammonia <=> ADP + Orthophosphate + CTP (R00571, EC 6.3.4.2). Catalysed by CTP synthase: ZYRO0G17776g. Alternatively: ATP + UTP + L-Glutamine + H2O <=> ADP + Orthophosphate + CTP + L-Glutamate (R00573, EC 6.3.4.2). Catalysed by CTP synthase: ZYRO0G17776g.
4) CTP <=> CDP. ATP + CDP <=> ADP + CTP (R00570, EC 2.7.4.6). Catalysed by nucleoside-diphosphate kinase: ZYRO0F00814g.

Reaction sequence 4:
1) ADP => dADP. dADP + Thioredoxin disulfide + H2O <=> Thioredoxin + ADP (R02017, EC 1.17.4.1). Catalysed by ribonucleoside-diphosphate reductase subunit M1: ZYRO0C08514g, ZYRO0F10956g; ribonucleoside-diphosphate reductase subunit M2: ZYRO0G14388g.
2) dADP => dATP. ATP + dADP <=> ADP + dATP (R01137, EC 2.7.4.6). Catalysed by nucleoside-diphosphate kinase: ZYRO0F00814g.
3) New starting compound: GDP => dGDP. dGDP + Thioredoxin disulfide + H2O <=> GDP + Thioredoxin (R02019, EC 1.17.4.1). Catalysed by ribonucleoside-diphosphate reductase subunit M1: ZYRO0C08514g, ZYRO0F10956g; ribonucleoside-diphosphate reductase subunit M2: ZYRO0G14388g.
4) dGDP => dGTP. ATP + dGDP <=> ADP + dGTP (R01857, EC 2.7.4.6). Catalysed by nucleoside-diphosphate kinase: ZYRO0F00814g.
5) New starting compound: CDP => dCDP. dCDP + Thioredoxin disulfide + H2O <=> Thioredoxin + CDP (R02024, EC 1.17.4.1). Catalysed by ribonucleoside-diphosphate reductase subunit M1: ZYRO0C08514g, ZYRO0F10956g; ribonucleoside-diphosphate reductase subunit M2: ZYRO0G14388g.
6) dCDP <=> dCTP. ATP + dCDP <=> ADP + dCTP (R02326, EC 2.7.4.6). Catalysed by nucleoside-diphosphate kinase: ZYRO0F00814g.
7) New starting compound: UDP => dUDP. Reaction R02018 (ZYRO0C08514g, ZYRO0F10956g, ZYRO0G14388g), as in step 1 of reaction sequence 2.
8) dUDP <=> dUTP. Reaction R02331 (ZYRO0F00814g), as in step 2 of reaction sequence 2.

Further reactions:
5,6-Dihydrouracil <=> 3-Ureidopropionate. 5,6-Dihydrouracil + H2O <=> 3-Ureidopropionate (R02269, EC 3.5.2.2). Catalysed by dihydropyrimidinase: ZYRO0F12364g.
(R)-5,6-Dihydrothymine <=> (R)-3-Ureidoisobutyrate. (R)-5,6-Dihydrothymine + H2O <=> (R)-3-Ureidoisobutyrate (R03055, EC 3.5.2.2). Catalysed by dihydropyrimidinase: ZYRO0F12364g.
3-Oxopropanoate => 3-Hydroxypropanoate. 3-Hydroxypropanoate + NADP+ <=> 3-Oxopropanoate + NADPH + H+ (R09289, EC 1.1.1.-). Catalysed by 3-hydroxy acid dehydrogenase / malonic semialdehyde reductase: ZYRO0A05742g.
Uracil => UMP. UMP + Diphosphate <=> Uracil + 5-Phospho-alpha-D-ribose 1-diphosphate (R00966, EC 2.4.2.9). Catalysed by uracil phosphoribosyltransferase: ZYRO0G05698g.
Uridine => UMP. ATP + Uridine <=> ADP + UMP (R00964, EC 2.7.1.48). Catalysed by uridine kinase: ZYRO0A03498g, ZYRO0D09020g.
Uridine => UMP. UTP + Uridine <=> UDP + UMP (R00967). Catalysed by uridine kinase: ZYRO0A03498g, ZYRO0D09020g.
Uridine => UMP. GTP + Uridine <=> GDP + UMP (R00968, EC 2.7.1.48). Catalysed by uridine kinase: ZYRO0A03498g, ZYRO0D09020g.
Uridine => UMP. ITP + Uridine <=> IDP + UMP (R00970). Catalysed by uridine kinase: ZYRO0A03498g, ZYRO0D09020g.
Uridine => Uracil. Uridine + H2O <=> Uracil + D-Ribose (R01080, EC 3.2.2.3). Catalysed by uridine nucleosidase: ZYRO0D11660g.
Uridine => UMP. dGTP + Uridine <=> dGDP + UMP (R01880). Catalysed by uridine kinase: ZYRO0A03498g, ZYRO0D09020g.
Uridine => UMP. dTTP + Uridine <=> dTDP + UMP (R02097). Catalysed by uridine kinase: ZYRO0A03498g, ZYRO0D09020g.
Uridine => UMP. dCTP + Uridine <=> dCDP + UMP (R02327). Catalysed by uridine kinase: ZYRO0A03498g, ZYRO0D09020g.
Uridine => UMP. dUTP + Uridine <=> dUDP + UMP (R02332). Catalysed by uridine kinase: ZYRO0A03498g, ZYRO0D09020g.
UDP => UMP. UDP + H2O <=> UMP + Orthophosphate (R00155, EC 3.6.1.5). Catalysed by Golgi apyrase: ZYRO0D09570g.
dUMP => dUDP. ATP + dUMP <=> ADP + dUDP (R02098, EC 2.7.4.9). Catalysed by dTMP kinase: ZYRO0G04554g.
dUMP => Deoxyuridine. dUMP + H2O <=> Deoxyuridine + Orthophosphate (R02102, EC 3.1.3.89). Catalysed by 5'-deoxynucleotidase: ZYRO0G21692g.
dTMP => Thymidine. dTMP + H2O <=> Thymidine + Orthophosphate (R01569, EC 3.1.3.89). Catalysed by 5'-deoxynucleotidase: ZYRO0G21692g.
dTDP => dTMP. dTDP + H2O <=> dTMP + Orthophosphate (R02092, EC 3.6.1.5). Catalysed by Golgi apyrase: ZYRO0D09570g.
dTTP => dTDP. dTTP + H2O <=> dTDP + Orthophosphate (R02095, EC 3.6.1.5). Catalysed by Golgi apyrase: ZYRO0D09570g.
dTTP => dTMP. dTTP + H2O <=> dTMP + Diphosphate (R11323, EC 3.6.1.-). Catalysed by nucleoside triphosphate pyrophosphatase: ZYRO0B09768g.
UTP => UDP. UTP + H2O <=> UDP + Orthophosphate (R00159, EC 3.6.1.5). Catalysed by Golgi apyrase: ZYRO0D09570g.
UTP => UMP. UTP + H2O <=> UMP + Diphosphate (R00662, EC 3.6.1.-). Catalysed by nucleoside triphosphate pyrophosphatase: ZYRO0B09768g.
CTP => CMP. CTP + H2O <=> CMP + Diphosphate (R00515, EC 3.6.1.-). Catalysed by nucleoside triphosphate pyrophosphatase: ZYRO0B09768g.
Cytosine => Uracil. Cytosine + H2O <=> Uracil + Ammonia (R00974, EC 3.5.4.1). Catalysed by cytosine/creatinine deaminase: ZYRO0C16148g.
Cytidine => CMP. ATP + Cytidine <=> ADP + CMP (R00513, EC 2.7.1.48). Catalysed by uridine kinase: ZYRO0A03498g, ZYRO0D09020g.
Cytidine => CMP. UTP + Cytidine <=> UDP + CMP (R00516). Catalysed by uridine kinase: ZYRO0A03498g, ZYRO0D09020g.
CMP <=> CDP. ATP + CMP <=> ADP + CDP (R00512, EC 2.7.4.14). Catalysed by UMP-CMP kinase: ZYRO0D00528g.
CDP => CMP. CDP + H2O <=> CMP + Orthophosphate (R00514, EC 3.6.1.5). Catalysed by Golgi apyrase: ZYRO0D09570g.
dCMP => dUMP. dCMP + H2O <=> dUMP + Ammonia (R01663, EC 3.5.4.12). Catalysed by dCMP deaminase: ZYRO0G04972g.
dCMP => Deoxycytidine. dCMP + H2O <=> Deoxycytidine + Orthophosphate (R01664, EC 3.1.3.89). Catalysed by 5'-deoxynucleotidase: ZYRO0G21692g.
dCMP <=> dCDP. ATP + dCMP <=> ADP + dCDP (R01665, EC 2.7.4.14). Catalysed by UMP-CMP kinase: ZYRO0D00528g.
2'-Deoxy-5-hydroxymethylcytidine-5'-diphosphate => 2'-Deoxy-5-hydroxymethylcytidine-5'-triphosphate. 2'-Deoxy-5-hydroxymethylcytidine-5'-diphosphate + ATP <=> 2'-Deoxy-5-hydroxymethylcytidine-5'-triphosphate + ADP (R00139, EC 2.7.4.6). Catalysed by nucleoside-diphosphate kinase: ZYRO0F00814g.
Deoxycytidine => Deoxyuridine. Deoxycytidine + H2O <=> Deoxyuridine + Ammonia (R02485, EC 3.5.4.5). Catalysed by cytidine deaminase: ZYRO0C04136g.
Cytidine => CMP. GTP + Cytidine <=> GDP + CMP (R00517, EC 2.7.1.48). Catalysed by uridine kinase: ZYRO0A03498g, ZYRO0D09020g.
Cytidine => CMP. dATP + Cytidine <=> dADP + CMP (R01548). Catalysed by uridine kinase: ZYRO0A03498g, ZYRO0D09020g.
Cytidine => Uridine. Cytidine + H2O <=> Uridine + Ammonia (R01878, EC 3.5.4.5). Catalysed by cytidine deaminase: ZYRO0C04136g.
Cytidine => CMP. dGTP + Cytidine <=> dGDP + CMP (R02091). Catalysed by uridine kinase: ZYRO0A03498g, ZYRO0D09020g.
Cytidine => CMP. dCTP + Cytidine <=> dCDP + CMP (R02371). Catalysed by uridine kinase: ZYRO0A03498g, ZYRO0D09020g.
Cytidine => CMP. dUTP + Cytidine <=> dUDP + CMP (R02372). Catalysed by uridine kinase: ZYRO0A03498g, ZYRO0D09020g.
CTP => CDP. CTP + H2O <=> CDP + Orthophosphate (R00569, EC 3.6.1.5). Catalysed by Golgi apyrase: ZYRO0D09570g.
5-Methylcytosine => Thymine. 5-Methylcytosine + H2O <=> Thymine + Ammonia (R01411, EC 3.5.4.1). Catalysed by cytosine/creatinine deaminase: ZYRO0C16148g.

Compounds on the reference map, across all species:
UDP; DNA; RNA; CMP; CTP; L-Glutamine; UTP; Urea; beta-Alanine; UMP; Uracil; CDP; 5-Phospho-alpha-D-ribose 1-diphosphate; Carbamoyl phosphate; Thymine; Thymidine; 3-Oxopropanoate; dCMP; Orotate; Uridine; (S)-Dihydroorotate; dTDP; dTMP; dUMP; Cytosine; Malonate; 5,6-Dihydrouracil; N-Carbamoyl-L-aspartate; dCTP; dTTP; dUTP; Cytidine; Deoxyuridine; 2-Deoxy-D-ribose 1-phosphate; dCDP; Barbiturate; Deoxycytidine; 3',5'-Cyclic CMP; 3-Hydroxypropanoate; Orotidine 5'-phosphate; Pseudouridine 5'-phosphate; (R)-3-Amino-2-methylpropanoate; dUDP; 3'-UMP; Carbamate; Pseudouridine; Methylmalonate; 2',3'-Cyclic CMP; 2',3'-Cyclic UMP; 5-Methylcytosine; 3-Ureidopropionate; 5-Hydroxymethyldeoxycytidylate; 5-Methylbarbiturate; 3'-CMP; P1,P4-Bis(5'-uridyl) tetraphosphate; 2'-Deoxy-5-hydroxymethylcytidine-5'-diphosphate; 2'-Deoxy-5-hydroxymethylcytidine-5'-triphosphate; 3-Oxo-3-ureidopropanoate; (Z)-3-Ureidoacrylate peracid; (Z)-3-Peroxyaminoacrylate; Aminoacrylate; Ureidoacrylate; 3-Oxo-3-ureidoisobutyrate; (R)-5,6-Dihydrothymine; (R)-3-Ureidoisobutyrate; 3',5'-Cyclic UMP

This pathway is Pyrimidine metabolism - Zygosaccharomyces rouxii.
KEGG pathway zro00240
Class: Metabolism > Nucleotide metabolism

Modules complete in this genome:
De novo pyrimidine biosynthesis, glutamine (+ PRPP) => UMP (M00051)
Pyrimidine ribonucleotide biosynthesis, UMP => UDP/UTP,CDP/CTP (M00052)
Deoxyribonucleotide biosynthesis, ADP/GDP/CDP/UDP => dATP/dGTP/dCTP/dUTP (M00053)
Pyrimidine deoxyribonucleotide biosynthesis, UDP => dTTP (M00938)

Related pathways:
Pentose phosphate pathway; Arginine biosynthesis; Alanine, aspartate and glutamate metabolism; Valine, leucine and isoleucine degradation; beta-Alanine metabolism
